Type IV secretion system in Actinokineospora UTMC 2448

Genome GCF_024760565.1 (Actinomycetota); 2 of 18 orthologous groups present.

- VirB4, Type IV secretion system ATPase VirB4 (COG3451): Actkin_RS04700 (WP_258907849.1, 940 aa), Actkin_RS05205 (WP_258906163.1, 282 aa), Actkin_RS21725 (WP_258904054.1, 433 aa)
- VirD4, Type IV secretion/DNA transfer system ATPase VirD4/TraG/TraD (COG3505): Actkin_RS21730 (WP_258904055.1, 469 aa)
Not found in this genome: VirB1 (COG6031), VirB2 (COG3838), VirB3 (COG3702), VirB5 (COG6032), VirB6 (COG3704), VirB7 (COG6033), VirB8 (COG3736), VirB9 (COG3504), VirB10 (COG2948), VirB11 (COG0630), VirD2 (COG3843), VirJ (COG3946), TraF (COG4959), TrbD (COG5268), TrbF (COG3701), TrbL (COG3846)
